CMP-3-deoxy-D-manno-octulosonate biosynthesis in Pedobacter yonginensis

Class: Nucleotide-sugar biosynthesis. Proteins placed by automatic annotation (unreviewed entries).

Sub-pathway: CMP-3-deoxy-D-manno-octulosonate from 3-deoxy-D-manno-octulosonate and CTP
Step 1 of 1: 3-deoxy-manno-octulosonate cytidylyltransferase (EC 2.7.7.38). Genes: kdsB (DHW03_04885, A0A317ETE0)
  3-deoxy-alpha-D-manno-oct-2-ulosonate + CTP = CMP-3-deoxy-beta-D-manno-octulosonate + diphosphate [RHEA:23448]
